Pathway: Peptidoglycan biosynthesis - Mixta hanseatica
KEGG pathway mhan00550
Organism: Mixta hanseatica (Prokaryotes > Bacteria > Enterobacteria > Mixta)
Derived from the reference map by orthology, which does not show that the pathway is active here.
Only part of this genome's gene assignments is listed here.
Class: Metabolism > Glycan biosynthesis and metabolism

[Reactions]
  UDP-N-acetyl-alpha-D-glucosamine => UDP-N-acetyl-3-(1-carboxyvinyl)-D-glucosamine. Phosphoenolpyruvate + UDP-N-acetyl-alpha-D-glucosamine <=> UDP-N-acetyl-3-(1-carboxyvinyl)-D-glucosamine + Orthophosphate (R00660, EC 2.5.1.7). Catalysed by UDP-N-acetylglucosamine 1-carboxyvinyltransferase: murA (K6958_02550).
  UDP-N-acetyl-3-(1-carboxyvinyl)-D-glucosamine => UDP-N-acetylmuramate. UDP-N-acetylmuramate + NAD+ <=> UDP-N-acetyl-3-(1-carboxyvinyl)-D-glucosamine + NADH + H+ (R03191, EC 1.3.1.98). Catalysed by UDP-N-acetylmuramate dehydrogenase: murB (K6958_18875).
  UDP-N-acetylmuramate => UDP-N-acetylmuramoyl-L-alanine. ATP + UDP-N-acetylmuramate + L-Alanine <=> ADP + Orthophosphate + UDP-N-acetylmuramoyl-L-alanine (R03193, EC 6.3.2.8). Catalysed by UDP-N-acetylmuramate--alanine ligase: murC (K6958_03960).
  UDP-N-acetylmuramoyl-L-alanine => UDP-N-acetylmuramoyl-L-alanyl-D-glutamate. ATP + UDP-N-acetylmuramoyl-L-alanine + D-Glutamate <=> ADP + Orthophosphate + UDP-N-acetylmuramoyl-L-alanyl-D-glutamate (R02783, EC 6.3.2.9). Catalysed by UDP-N-acetylmuramoylalanine--D-glutamate ligase: murD (K6958_03945).
  UDP-N-acetylmuramoyl-L-alanyl-gamma-D-glutamyl-L-lysine + D-Alanyl-D-alanine => UDPMurNAc(oyl-L-Ala-D-gamma-Glu-L-Lys-D-Ala-D-Ala). ATP + UDP-N-acetylmuramoyl-L-alanyl-gamma-D-glutamyl-L-lysine + D-Alanyl-D-alanine <=> ADP + Orthophosphate + UDPMurNAc(oyl-L-Ala-D-gamma-Glu-L-Lys-D-Ala-D-Ala) (R04573, EC 6.3.2.10). Catalysed by UDP-N-acetylmuramoyl-tripeptide--D-alanyl-D-alanine ligase: murF (K6958_03935).
  UDPMurNAc(oyl-L-Ala-D-gamma-Glu-L-Lys-D-Ala-D-Ala) + di-trans,poly-cis-Undecaprenyl phosphate => MurAc(oyl-L-Ala-D-gamma-Glu-L-Lys-D-Ala-D-Ala)-diphospho-undecaprenol. UDPMurNAc(oyl-L-Ala-D-gamma-Glu-L-Lys-D-Ala-D-Ala) + di-trans,poly-cis-Undecaprenyl phosphate <=> UMP + MurAc(oyl-L-Ala-D-gamma-Glu-L-Lys-D-Ala-D-Ala)-diphospho-undecaprenol (R05629, EC 2.7.8.13). Catalysed by phospho-N-acetylmuramoyl-pentapeptide-transferase: mraY (K6958_03940).
  MurAc(oyl-L-Ala-D-gamma-Glu-L-Lys-D-Ala-D-Ala)-diphospho-undecaprenol => Undecaprenyl-diphospho-N-acetylmuramoyl-(N-acetylglucosamine)-L-alanyl-gamma-D-glutamyl-L-lysyl-D-alanyl-D-alanine. MurAc(oyl-L-Ala-D-gamma-Glu-L-Lys-D-Ala-D-Ala)-diphospho-undecaprenol + UDP-N-acetyl-alpha-D-glucosamine <=> Undecaprenyl-diphospho-N-acetylmuramoyl-(N-acetylglucosamine)-L-alanyl-gamma-D-glutamyl-L-lysyl-D-alanyl-D-alanine + UDP (R05662, EC 2.4.1.227). Catalysed by UDP-N-acetylglucosamine--N-acetylmuramyl-(pentapeptide) pyrophosphoryl-undecaprenol N-acetylglucosamine transferase: murG (K6958_03955).
  UDP-N-acetylmuramoyl-L-alanyl-D-glutamate => UDP-N-acetylmuramoyl-L-alanyl-gamma-D-glutamyl-meso-2,6-diaminopimelate. ATP + UDP-N-acetylmuramoyl-L-alanyl-D-glutamate + meso-2,6-Diaminoheptanedioate <=> ADP + Orthophosphate + UDP-N-acetylmuramoyl-L-alanyl-gamma-D-glutamyl-meso-2,6-diaminopimelate (R02788, EC 6.3.2.13). Catalysed by UDP-N-acetylmuramoyl-L-alanyl-D-glutamate--2,6-diaminopimelate ligase: murE (K6958_03930).
  UDP-N-acetylmuramoyl-L-alanyl-gamma-D-glutamyl-meso-2,6-diaminopimelate + D-Alanyl-D-alanine => UDP-N-acetylmuramoyl-L-alanyl-D-glutamyl-6-carboxy-L-lysyl-D-alanyl-D-alanine. ATP + UDP-N-acetylmuramoyl-L-alanyl-gamma-D-glutamyl-meso-2,6-diaminopimelate + D-Alanyl-D-alanine <=> ADP + Orthophosphate + UDP-N-acetylmuramoyl-L-alanyl-D-glutamyl-6-carboxy-L-lysyl-D-alanyl-D-alanine (R04617, EC 6.3.2.10). Catalysed by UDP-N-acetylmuramoyl-tripeptide--D-alanyl-D-alanine ligase: murF.
  UDP-N-acetylmuramoyl-L-alanyl-D-glutamyl-6-carboxy-L-lysyl-D-alanyl-D-alanine + di-trans,poly-cis-Undecaprenyl phosphate => Undecaprenyl-diphospho-N-acetylmuramoyl-L-alanyl-D-glutamyl-meso-2,6-diaminopimeloyl-D-alanyl-D-alanine. UDP-N-acetylmuramoyl-L-alanyl-D-glutamyl-6-carboxy-L-lysyl-D-alanyl-D-alanine + di-trans,poly-cis-Undecaprenyl phosphate <=> UMP + Undecaprenyl-diphospho-N-acetylmuramoyl-L-alanyl-D-glutamyl-meso-2,6-diaminopimeloyl-D-alanyl-D-alanine (R05630, EC 2.7.8.13). Catalysed by phospho-N-acetylmuramoyl-pentapeptide-transferase: mraY.
  Undecaprenyl-diphospho-N-acetylmuramoyl-L-alanyl-D-glutamyl-meso-2,6-diaminopimeloyl-D-alanyl-D-alanine => Undecaprenyl-diphospho-N-acetylmuramoyl-(N-acetylglucosamine)-L-alanyl-D-glutamyl-meso-2,6-diaminopimeloyl-D-alanyl-D-alanine. Undecaprenyl-diphospho-N-acetylmuramoyl-L-alanyl-D-glutamyl-meso-2,6-diaminopimeloyl-D-alanyl-D-alanine + UDP-N-acetyl-alpha-D-glucosamine <=> Undecaprenyl-diphospho-N-acetylmuramoyl-(N-acetylglucosamine)-L-alanyl-D-glutamyl-meso-2,6-diaminopimeloyl-D-alanyl-D-alanine + UDP (R05032, EC 2.4.1.227). Catalysed by UDP-N-acetylglucosamine--N-acetylmuramyl-(pentapeptide) pyrophosphoryl-undecaprenol N-acetylglucosamine transferase: murG.
  UDP-N-acetyl-3-(1-carboxyvinyl)-D-glucosamine => UDP-N-acetylmuramate. UDP-N-acetylmuramate + NADP+ <=> UDP-N-acetyl-3-(1-carboxyvinyl)-D-glucosamine + NADPH + H+ (R03192, EC 1.3.1.98). Catalysed by UDP-N-acetylmuramate dehydrogenase: murB.
  D-Alanine <=> D-Alanyl-D-alanine. ATP + 2 D-Alanine <=> ADP + Orthophosphate + D-Alanyl-D-alanine (R01150, EC 6.3.2.4). Catalysed by D-alanine-D-alanine ligase: K6958_03965.
  trans,trans-Farnesyl diphosphate => di-trans,poly-cis-Undecaprenyl diphosphate. trans,trans-Farnesyl diphosphate + 8 Isopentenyl diphosphate <=> di-trans,poly-cis-Undecaprenyl diphosphate + 8 Diphosphate (R06447, EC 2.5.1.31). Catalysed by undecaprenyl diphosphate synthase: ispU (K6958_04430).
  di-trans,poly-cis-Undecaprenyl diphosphate => di-trans,poly-cis-Undecaprenyl phosphate. di-trans,poly-cis-Undecaprenyl diphosphate + H2O <=> di-trans,poly-cis-Undecaprenyl phosphate + Orthophosphate (R05627, EC 3.6.1.27). Catalysed by undecaprenyl-diphosphatase: bacA (K6958_17470); undecaprenyl-diphosphatase: ybjG (K6958_07530).

[Other genes on the map]
  K6958_03925: peptidoglycan glycosyltransferase FtsI [K03587; EC 3.4.16.4]
  K6958_16660: peptidoglycan synthase [K03587; EC 3.4.16.4]
  ftsW (K6958_03950): cell division protein FtsW [K03588; EC 2.4.99.28]
  mtgA (K6958_02460): monofunctional biosynthetic peptidoglycan transglycosylase [K03814; EC 2.4.99.28]
  mrcB (K6958_04300): bifunctional glycosyl transferase/transpeptidase [K05365; EC 2.4.99.28, 3.4.16.4]
  mrcA (K6958_01690): peptidoglycan glycosyltransferase/peptidoglycan DD-transpeptidase MrcA [K05366; EC 2.4.99.28, 3.4.16.4]
  pbpC (K6958_15130): peptidoglycan glycosyltransferase PbpC [K05367; EC 2.4.99.28]
  mrdA (K6958_06580): peptidoglycan DD-transpeptidase MrdA [K05515; EC 3.4.16.4]
  mrdA (K6958_17185): penicillin-binding protein 2 [K05515; EC 3.4.16.4]
  mrdB (K6958_06575): peptidoglycan glycosyltransferase MrdB [K05837; EC 2.4.99.28]
  dacA (K6958_06565): D-alanyl-D-alanine carboxypeptidase DacA [K07258; EC 3.4.16.4]
  K6958_07520: serine hydrolase [K07258; EC 3.4.16.4]
  dacD (K6958_12980): serine-type D-Ala-D-Ala carboxypeptidase DacD [K07258; EC 3.4.16.4]
  dacB (K6958_02605): serine-type D-Ala-D-Ala carboxypeptidase [K07259; EC 3.4.16.4, 3.4.21.-]
